A KEGG organism pathway
Organism: Weissella sagaensis (Prokaryotes > Bacteria > Bacilli > Weissella)
Derived from the reference map by orthology, which does not show that the pathway is active here.
Only part of this genome's gene assignments is listed here.

Genes
  dnaK (AB9G37_03885): molecular chaperone DnaK [K04043]
  groL (AB9G37_00500): chaperonin GroEL [K04077; EC 5.6.1.7]

Name of this pathway: Integrated stress response (ISR) signaling pathway - Weissella sagaensis
KEGG pathway wsa04156
Class: Cellular Processes > Cell growth and death
